# Lysine degradation - Spirosoma aureum
KEGG pathway spib00310
Organism: Spirosoma aureum (Prokaryotes > Bacteria > Bacteroidota > Spirosoma)
Genes are placed on KEGG's reference pathway by orthology. The organism may not use every step.
Class: Metabolism > Amino acid metabolism

## Reactions
- 5-Oxopentanoate <=> Glutarate. 5-Oxopentanoate + NAD+ + H2O <=> Glutarate + NADH + H+ (R02401, EC 1.2.1.20). Catalysed by succinate-semialdehyde dehydrogenase / glutarate-semialdehyde dehydrogenase: G8759_33570, G8759_20960.
- (S)-2-Hydroxyglutarate => 2-Oxoglutarate. (S)-2-Hydroxyglutarate + Quinone <=> 2-Oxoglutarate + Hydroquinone (R12217, EC 1.1.5.13). Catalysed by (S)-2-hydroxyglutarate dehydrogenase: lhgO (G8759_03910).
- Glutaryl-CoA => Crotonoyl-CoA. Glutaryl-CoA + Electron-transferring flavoprotein <=> Crotonoyl-CoA + Reduced electron-transferring flavoprotein + CO2 (R02488, EC 1.3.8.6). Catalysed by glutaryl-CoA dehydrogenase: G8759_16275.
- Crotonoyl-CoA => (S)-3-Hydroxybutanoyl-CoA. (S)-3-Hydroxybutanoyl-CoA <=> Crotonoyl-CoA + H2O (R03026, EC 4.2.1.17). Catalysed by 3-hydroxyacyl-CoA dehydrogenase / enoyl-CoA hydratase / 3-hydroxybutyryl-CoA epimerase: G8759_34390.
- (S)-3-Hydroxybutanoyl-CoA <=> Acetoacetyl-CoA. (S)-3-Hydroxybutanoyl-CoA + NAD+ <=> Acetoacetyl-CoA + NADH + H+ (R01975, EC 1.1.1.35). Catalysed by 3-hydroxyacyl-CoA dehydrogenase / enoyl-CoA hydratase / 3-hydroxybutyryl-CoA epimerase: G8759_34390.
- Acetoacetyl-CoA => Acetyl-CoA. 2 Acetyl-CoA <=> CoA + Acetoacetyl-CoA (R00238, EC 2.3.1.9). Catalysed by acetyl-CoA C-acetyltransferase: G8759_31540, G8759_34375.
- L-2-Aminoadipate 6-semialdehyde <=> L-2-Aminoadipate (R13037). Catalysed by L-aminoadipate-semialdehyde dehydrogenase: G8759_07175.
- [Dihydrolipoyllysine-residue succinyltransferase] S-glutaryldihydrolipoyllysine => Glutaryl-CoA. Glutaryl-CoA + Enzyme N6-(dihydrolipoyl)lysine <=> CoA + [Dihydrolipoyllysine-residue succinyltransferase] S-glutaryldihydrolipoyllysine (R02571, EC 2.3.1.61). Catalysed by 2-oxoglutarate dehydrogenase E2 component (dihydrolipoamide succinyltransferase): G8759_24575, odhB (G8759_26920).
- Enzyme N6-(dihydrolipoyl)lysine => Enzyme N6-(lipoyl)lysine. Enzyme N6-(dihydrolipoyl)lysine + NAD+ <=> Enzyme N6-(lipoyl)lysine + NADH + H+ (R07618, EC 1.8.1.4). Catalysed by dihydrolipoyl dehydrogenase: lpdA (G8759_03240), lpdA (G8759_26865).
- 4-Trimethylammoniobutanal => 4-Trimethylammoniobutanoate. 4-Trimethylammoniobutanal + NAD+ + H2O <=> 4-Trimethylammoniobutanoate + NADH + H+ (R03283, EC 1.2.1.3). Catalysed by aldehyde dehydrogenase (NAD+): G8759_16070.
